One subsystem of EMBL GEMs Corynebacterium falsenii DSM 44353 BL 8171, a genome-scale metabolic model of Corynebacterium falsenii DSM 44353 BL 8171: 3 reactions and 5 genes.
The model file names no subsystems; reactions are grouped by the subsystem or pathway that their identifiers have in BiGG, VMH, KEGG or MetaCyc, so a group may be only a fragment of its pathway.

- Glyceraldehyde 3-phosphate + L-Glutamine + Alpha-D-Ribose 5-phosphate => L-Glutamate + H+ + 3 H2O + Phosphate + Pyridoxal 5'-phosphate in the cytosol. Pyridoxal-5-phosphate synthase, encoded by pdxT [WP_025402777_1] and pdxS [WP_025402779_1].
- N2-Acetyl-L-ornithine + L-Glutamate <=> N-Acetyl-L-glutamate + Ornithine in the cytosol. Ornithine transacetylase (EC 2.3.1.35), encoded by argJ [WP_025402580_1] or WP_025403392.1.
- L-Glutamate 5-semialdehyde + H2O + NAD+ => L-Glutamate + 2 H+ + NADH in the cytosol. PUTA3 (EC 1.2.1.88), encoded by LA343_RS04665 [WP_025402194_1].

Genes: argJ, WP_025403392.1, pdxT, pdxS, LA343_RS04665

Subsystem: Amino Acid Metabolism